Organism: [Enterobacter] lignolyticus SCF1. Proteins placed by automatic annotation (unreviewed entries).

Sub-pathway: N-formimidoyl-L-glutamate from L-histidine
Step 1 of 3: histidine ammonia-lyase (EC 4.3.1.3). Genes: hutH (Entcl_3054, E3G3P4)
  L-histidine = trans-urocanate + NH4(+) [RHEA:21232]
Step 2 of 3: urocanate hydratase (EC 4.2.1.49). Genes: hutU (Entcl_3055, E3G3P5)
  4-imidazolone-5-propanoate = trans-urocanate + H2O [RHEA:13101]
Step 3 of 3: imidazolonepropionase (EC 3.5.2.7). Genes: hutI (Entcl_3058, E3G3P8)
  4-imidazolone-5-propanoate + H2O = N-formimidoyl-L-glutamate [RHEA:23660]

Sub-pathway: L-glutamate from N-formimidoyl-L-glutamate (hydrolase route)
Step 1 of 1: formimidoylglutamase (EC 3.5.3.8). Genes: hutG (Entcl_3057, E3G3P7)
  N-formimidoyl-L-glutamate + H2O = formamide + L-glutamate [RHEA:22492]

Pathway: L-histidine degradation into L-glutamate (amino-acid degradation) in [Enterobacter] lignolyticus SCF1.
